Organism: Oryza sativa Japonica Group. PlantSEED functional roles with their genes and reactions; genes were assigned by protein similarity to curated Arabidopsis enzymes.

Glycerol-3-phosphate dehydrogenase [NAD+] (EC 1.1.1.8)
  genes: LOC_Os07g12640.1, LOC_Os01g71280.1, LOC_Os01g58740.2, LOC_Os05g41590.1, LOC_Os01g74000.1
  NAD + Glycerol-3-phosphate <=> NADH + H+ + Glycerone-phosphate
Glycerol-3-phosphate acyltransferase (EC 2.3.1.15)
  genes: LOC_Os07g34730.1, LOC_Os01g22560.1, LOC_Os03g61720.1, LOC_Os11g45400.1, LOC_Os01g19390.1, LOC_Os01g22570.1, LOC_Os01g44069.1, LOC_Os10g42720.1
  Glycerol-3-phosphate + Acyl-[acyl-carrier protein] <=> ACP + ACYL-SN-GLYCEROL-3P
  Glycerol-3-phosphate + Palmitoyl-CoA <=> CoA + 1-Palmitoylglycerol 3-phosphate
  Glycerol-3-phosphate + strcoa <=> CoA + 1-octadecanoyl-sn-glycerol 3-phosphate
1-acyl-sn-glycerol-3-phosphate acyltransferase (EC 2.3.1.51)
  genes: LOC_Os09g34860.1, LOC_Os11g41900.1, LOC_Os01g57360.1, LOC_Os05g42270.1, LOC_Os05g28960.1, LOC_Os10g35390.1, LOC_Os04g57150.1
  Acyl-[acyl-carrier protein] + ACYL-SN-GLYCEROL-3P <=> ACP + L-PHOSPHATIDATE
  Palmitoyl-CoA + 1-Palmitoylglycerol 3-phosphate <=> CoA + dipalmitoyl phosphatidate
Phosphatidate cytidylyltransferase (EC 2.7.7.41)
  genes: LOC_Os02g03460.1, LOC_Os01g55360.1, LOC_Os10g17990.1
  CTP + H+ + dipalmitoyl phosphatidate <=> PPi + CDP-1,2-dipalmitoylglycerol
  CTP + H+ + 1,2-(9Z-octadecenoyl)-sn-glycero-3-phosphate <=> PPi + CDP-1,2-dioctadecenoylglycerol
CDP-diacylglycerol--glycerol-3-phosphate 3-phosphatidyltransferase (EC 2.7.8.5)
  genes: LOC_Os03g17520.1
  Glycerol-3-phosphate + CDP-1,2-dipalmitoylglycerol <=> CMP + H+ + 1,2-dipalmitoyl-phosphatidylglycerol-phosphate
  Glycerol-3-phosphate + CDP-1-18:1(9Z)-2-16:0-glycerol <=> CMP + H+ + phosphatidylglycerophosphate (1-18:1(9Z), 2-16:1)

PlantSEED subsystem: CDP-diacylglycerol biosynthesis.
Class: Lipids
MetaCyc pathways covered: CDP-diacylglycerol biosynthesis I; CDP-diacylglycerol biosynthesis II